Organism: Homarus americanus. Proteins placed by automatic annotation (unreviewed entries).

Other members. Genes: Gmps-L (Hamer_G015392, A0A8J5NBY1)

Pathway: GMP biosynthesis (purine metabolism) in Homarus americanus.
